Urea cycle in Lipomyces starkeyi NRRL Y-11557

Class: Nitrogen metabolism. Proteins placed by automatic annotation (unreviewed entries).

Sub-pathway: L-ornithine and urea from L-arginine
Step 1 of 1: arginase (EC 3.5.3.1). Genes: LIPSTDRAFT_6251 (A0A1E3PXJ3)
  L-arginine + H2O = urea + L-ornithine [RHEA:20569]
